Organism: Mus musculus (translated from human by orthology)

Regulation collected from pathway and interaction resources:
- Binding partners, no direction known: Tcf4 [HINT, HuRI; PMID 33961781]

Target: Tcf24
Identifier: V9GWT9